Organism: Arabidopsis thaliana
Source: PlantRegMap
Method: promoter scan with the factor's binding motif, no further support

Genes with the motif in their promoter (264):
AAE12, ABCI10, AGL14, AGL23, AGL41, AGL49, AGL56, AGP2, AGP41, AOC4, APD1, ARD3, ARF9, ASL1, ASP4, AT1G02210, AT1G03940, AT1G03982, AT1G04800, AT1G05205, AT1G05210, AT1G07590, AT1G07650, AT1G08280, AT1G11780,
AT1G13940, AT1G14680, AT1G15120, AT1G15610, AT1G16670, AT1G20040, AT1G23050, AT1G23390, AT1G24405, AT1G26796, AT1G28390, AT1G28580, AT1G30740, AT1G32520, AT1G35400, AT1G37007, AT1G37010, AT1G43020, AT1G48800, AT1G49500, AT1G49850, AT1G52730, AT1G53200, AT1G56020, AT1G60760,
AT1G61840, AT1G62150, AT1G62160, AT1G63740, AT1G66480, AT1G66760, AT1G69150, AT1G72480, AT1G75070, AT1G76280, AT1G76380, AT1G78250, AT1G78840, AT2G21640, AT2G21820, AT2G21830, AT2G23100, AT2G27940, AT2G32140, AT2G32795, AT2G35130, AT2G35170, AT2G35250, AT2G35260, AT2G35810,
AT2G37130, AT2G38544, AT2G42300, AT2G44380, AT3G03000, AT3G07730, AT3G10090, AT3G13040, AT3G13650, AT3G15690, AT3G16700, AT3G17740, AT3G20885, AT3G21610, AT3G26480, AT3G28790, AT3G29630, AT3G30220, AT3G45700, AT3G45955, AT3G47920, AT3G50123, AT3G51500, AT3G53400, AT3G53402,
AT3G53930, AT3G54000, AT3G55140, AT3G56050, AT3G58720, AT3G61480, AT3G62840, AT4G01020, AT4G01760, AT4G04580, AT4G07380, AT4G07666, AT4G08039, AT4G11745, AT4G13450, AT4G14490, AT4G14650, AT4G15460, AT4G16080, AT4G16090, AT4G16360, AT4G20930, AT4G21260, AT4G21630, AT4G21640,
AT4G24790, AT4G24930, AT4G29750, AT4G33730, AT4G33905, AT4G34480, AT4G39600, AT5G01660, AT5G02330, AT5G02350, AT5G05598, AT5G06730, AT5G07020, AT5G09850, AT5G09960, AT5G10770, AT5G11475, AT5G14710, AT5G18130, AT5G18260, AT5G23900, AT5G26970, AT5G28350, AT5G28442, AT5G35510,
AT5G36002, AT5G36925, AT5G41730, AT5G43730, AT5G43740, AT5G45275, AT5G48290, AT5G48700, AT5G50760, AT5G52495, AT5G52500, AT5G54360, AT5G58410, AT5G60010, AT5G64780, AT5G64790, AT5G65650, ATG12A, ATPC1, AXS2, BEL1, BGLU25, CARB, CDPK19, CLE27,
CNBT1, COX19-2, CPT, CS26, CYC3B, CYP705A33, CYP78A10, DGD2, DIN4, DIR6, DPE1, DUF5, E1 ALPHA, EDA12, EDR2, EHD1, EML1, GDI2, GL22, GLTP3, GSTU23, HB1, HK5, HSF A4A, HYD1,
IOS1, LCR18, LINC3, LSH1, MAC5C, MEF7, Mfl1, MGP1, MIR163, MIR167b, MIR168b, MIR393b, MIR869, MT1A, MUB5, MYB113, MYB37, MYB43, NET1B, NFU3, NGA3, NOL, NSH3, NTRA, PAT1,
PCFS4, PGR5, PHB4, PHP, PIPK10, PUB43, PYK10, RAD9, RAP2.2, RLP30, RNS1, ROP9, RUXF, SBP3, SBT3.12, SCPL11, SCRL22, SDR1, SLY2, SNF7.1, SPR1, STT3B, SWEET1, TCX2, THO1,
TLP11, TMT3, TUB6, TUB9, U1-70K, UAP56a, UGT87A2, UMAMIT33, UMAMIT46, UMAMIT47, VCS, VPS41, XCT, ZAR1

Regulon: HB21 targets
Transcription factor gene: AT2G02540
Family: ZF-HD
Product: homeobox protein 21
